One subsystem of EMBL GEMs Sanguibacter gelidistatuariae ISLP 3, a genome-scale metabolic model of Sanguibacter gelidistatuariae ISLP 3: 7 reactions and 8 genes.
The model file names no subsystems; reactions are grouped by the subsystem or pathway that their identifiers have in BiGG, VMH, KEGG or MetaCyc, so a group may be only a fragment of its pathway.

- Acetate + ATP <-> Acetyl phosphate + ADP in the cytosol. Acetate kinase (EC 2.7.2.15), encoded by WP_093181112.1 or WP_093182241.1.
- Acetyl-CoA + Phosphate <-> Acetyl phosphate + CoA in the cytosol. Phosphotransacetylase (EC 2.3.1.8), encoded by WP_093182243.1.
- Acetate + ATP + CoA -> Acetyl-CoA + AMP + Diphosphate in the cytosol. Acetyl-CoA synthetase (EC 6.2.1.1), encoded by WP_093181333.1.
- FAD + L-Malate -> FADH2 + Oxaloacetate in the cytosol. (S)-Malate:(acceptor) oxidoreductase (EC 1.1.5.4), encoded by WP_093184078.1.
- H+ + Oxaloacetate -> CO2 + Pyruvate in the cytosol. Oxaloacetate decarboxylase (EC 4.1.1.3), encoded by WP_093182652.1.
- CoA + Pyruvate -> Acetyl-CoA + Formate in the cytosol. Pyruvate formate lyase (EC 2.3.1.54), encoded by WP_093183971.1 or (WP_093183971.1 and WP_093183973.1).
- Reduced glutathione + D-Lactaldehyde + NAD+ <-> H+ + (R)-S-Lactoylglutathione + NADH in the cytosol. D-Lactaldehyde NAD+ oxidoreductase (glutathione-formylating), no gene assigned.

Genes: WP_093181112.1, WP_093182241.1, WP_093181333.1, WP_093184078.1, WP_093182652.1, WP_093183971.1, WP_093183973.1, WP_093182243.1

Subsystem: Pyruvate metabolism